Pathway: Folate biosynthesis - Salpingoeca rosetta
KEGG pathway sre00790
Organism: Salpingoeca rosetta (Eukaryotes > Protists > other Opisthokonta > Choanoflagellates)
Derived from the reference map by orthology, which does not show that the pathway is active here.
Class: Metabolism > Metabolism of cofactors and vitamins

[Tetrahydrobiopterin biosynthesis, GTP => BH4 (module M00842, complete in this genome)]
Step 1: GTP => Formamidopyrimidine nucleoside triphosphate. GTP + H2O <=> Formamidopyrimidine nucleoside triphosphate (R00428, EC 3.5.4.16). Catalysed by GTP cyclohydrolase IA: PTSG_10024.
Step 2: Formamidopyrimidine nucleoside triphosphate => 2,5-Diaminopyrimidine nucleoside triphosphate. Formamidopyrimidine nucleoside triphosphate + H2O <=> 2,5-Diaminopyrimidine nucleoside triphosphate + Formate (R05046, EC 3.5.4.16). Catalysed by GTP cyclohydrolase IA: PTSG_10024.
Step 3: 2,5-Diaminopyrimidine nucleoside triphosphate <=> 2,5-Diamino-6-(5'-triphosphoryl-3',4'-trihydroxy-2'-oxopentyl)-amino-4-oxopyrimidine (R05048, EC 3.5.4.16). Catalysed by GTP cyclohydrolase IA: PTSG_10024.
Step 4: 2,5-Diamino-6-(5'-triphosphoryl-3',4'-trihydroxy-2'-oxopentyl)-amino-4-oxopyrimidine => 7,8-Dihydroneopterin 3'-triphosphate. 7,8-Dihydroneopterin 3'-triphosphate + H2O <=> 2,5-Diamino-6-(5'-triphosphoryl-3',4'-trihydroxy-2'-oxopentyl)-amino-4-oxopyrimidine (R04639, EC 3.5.4.16). Catalysed by GTP cyclohydrolase IA: PTSG_10024.
Step 5: 7,8-Dihydroneopterin 3'-triphosphate => 6-Pyruvoyltetrahydropterin. 7,8-Dihydroneopterin 3'-triphosphate <=> 6-Pyruvoyltetrahydropterin + Triphosphate (R04286, EC 4.2.3.12). Catalysed by 6-pyruvoyltetrahydropterin/6-carboxytetrahydropterin synthase: PTSG_10128.
Step 6: 6-Pyruvoyltetrahydropterin => Tetrahydrobiopterin. Tetrahydrobiopterin + 2 NADP+ <=> 6-Pyruvoyltetrahydropterin + 2 NADPH + 2 H+ (R08208, EC 1.1.1.153). Catalysed by sepiapterin reductase: PTSG_02696.

[Tetrahydrofolate biosynthesis, GTP => THF (module M00126, partly present)]
Step 1: GTP => Formamidopyrimidine nucleoside triphosphate. Reaction R00428 (PTSG_10024), as in step 1 of module M00842.
Step 2: Formamidopyrimidine nucleoside triphosphate => 2,5-Diaminopyrimidine nucleoside triphosphate. Reaction R05046 (PTSG_10024), as in step 2 of module M00842.
Step 3: 2,5-Diaminopyrimidine nucleoside triphosphate => 2,5-Diamino-6-(5'-triphosphoryl-3',4'-trihydroxy-2'-oxopentyl)-amino-4-oxopyrimidine. Reaction R05048 (PTSG_10024), as in step 3 of module M00842.
Step 4: 2,5-Diamino-6-(5'-triphosphoryl-3',4'-trihydroxy-2'-oxopentyl)-amino-4-oxopyrimidine => 7,8-Dihydroneopterin 3'-triphosphate. Reaction R04639 (PTSG_10024), as in step 4 of module M00842.
Step 5: 7,8-Dihydroneopterin 3'-triphosphate => Dihydroneopterin phosphate. Reaction R04638. No gene is listed for this step.
Step 6: Dihydroneopterin phosphate => 7,8-Dihydroneopterin. Reaction R04621. No gene is listed for this step.
* Alternative to steps 5-6: 7,8-Dihydroneopterin 3'-triphosphate => 7,8-Dihydroneopterin. 7,8-Dihydroneopterin 3'-triphosphate + 3 H2O <=> 7,8-Dihydroneopterin + 3 Orthophosphate (R04620, EC 3.1.3.1). Catalysed by alkaline phosphatase D: PTSG_12174.
Step 7: 7,8-Dihydroneopterin => 6-(Hydroxymethyl)-7,8-dihydropterin. Reaction R03504. No gene is listed for this step.
Step 8: 6-(Hydroxymethyl)-7,8-dihydropterin => 6-Hydroxymethyl-7,8-dihydropterin diphosphate. Reaction R03503. No gene is listed for this step.
Step 9: From the product of step 7: 6-(Hydroxymethyl)-7,8-dihydropterin => Dihydropteroate. Reaction R03066. No gene is listed for this step.
Step 10: From the product of step 8: 6-Hydroxymethyl-7,8-dihydropterin diphosphate => Dihydropteroate. Reaction R03067. No gene is listed for this step.
Step 11: Dihydropteroate => Dihydrofolate. ATP + Dihydropteroate + L-Glutamate <=> ADP + Orthophosphate + Dihydrofolate (R02237, EC 6.3.2.17). Catalysed by folylpolyglutamate synthase: PTSG_06385.
Step 12: Dihydrofolate <=> Tetrahydrofolate. Tetrahydrofolate + NAD+ <=> Dihydrofolate + NADH + H+ (R00936, EC 1.5.1.3). Catalysed by dihydrofolate reductase: PTSG_02278. Alternatively: Tetrahydrofolate + NADP+ <=> Dihydrofolate + NADPH + H+ (R00939, EC 1.5.1.3). Catalysed by dihydrofolate reductase: PTSG_02278.

[Molybdenum cofactor biosynthesis, GTP => molybdenum cofactor (module M00880, partly present)]
Step 1: GTP => (8S)-3',8-Cyclo-7,8-dihydroguanosine 5'-triphosphate. Reaction R09394. No gene is listed for this step.
Step 2: (8S)-3',8-Cyclo-7,8-dihydroguanosine 5'-triphosphate => Precursor Z. (8S)-3',8-Cyclo-7,8-dihydroguanosine 5'-triphosphate + H2O <=> Precursor Z + Diphosphate (R11372, EC 4.6.1.17). Catalysed by cyclic pyranopterin monophosphate synthase: PTSG_01108.
Step 3: Precursor Z => Molybdopterin. Precursor Z + 2 Thiocarboxy-[sulfur-carrier protein] <=> Molybdopterin + 2 Sulfur-carrier protein (R09395, EC 2.8.1.12). Catalysed by molybdopterin synthase catalytic subunit: PTSG_09656.
Step 4: Molybdopterin => Adenylated molybdopterin. ATP + Molybdopterin <=> Diphosphate + Adenylated molybdopterin (R09726, EC 2.7.7.75). Catalysed by gephyrin: PTSG_04402.
Step 5: Adenylated molybdopterin => Molybdoenzyme molybdenum cofactor. Adenylated molybdopterin + Molybdate <=> Molybdoenzyme molybdenum cofactor + AMP + H2O (R09735, EC 2.10.1.1). Catalysed by gephyrin: PTSG_04402.

[Further reactions]
* GTP => 2,5-Diamino-6-(5-phospho-D-ribosylamino)pyrimidin-4(3H)-one. GTP + 4 H2O <=> Formate + 2,5-Diamino-6-(5-phospho-D-ribosylamino)pyrimidin-4(3H)-one + 2 Orthophosphate (R00425, EC 3.5.4.25). Catalysed by 3,4-dihydroxy 2-butanone 4-phosphate synthase / GTP cyclohydrolase II: PTSG_00156.
* 7,8-Dihydroneopterin 3'-triphosphate => 6-Carboxy-5,6,7,8-tetrahydropterin. 7,8-Dihydroneopterin 3'-triphosphate + H2O <=> 6-Carboxy-5,6,7,8-tetrahydropterin + Acetaldehyde + Triphosphate (R09959, EC 4.1.2.50). Catalysed by 6-pyruvoyltetrahydropterin/6-carboxytetrahydropterin synthase: PTSG_10128.
* Dihydrofolate <=> Folate. Dihydrofolate + NAD+ <=> Folate + NADH + H+ (R02235, EC 1.5.1.3). Catalysed by dihydrofolate reductase: PTSG_02278.
* Folate => Tetrahydrofolate. Tetrahydrofolate + 2 NAD+ <=> Folate + 2 NADH + 2 H+ (R00937, EC 1.5.1.3). Catalysed by dihydrofolate reductase: PTSG_02278.
* Tetrahydrofolate <=> THF-L-glutamate. ATP + Tetrahydrofolate + L-Glutamate <=> ADP + Orthophosphate + THF-L-glutamate (R00942, EC 6.3.2.17). Catalysed by folylpolyglutamate synthase: PTSG_06385.
* Folate => Tetrahydrofolate. Tetrahydrofolate + 2 NADP+ <=> Folate + 2 NADPH + 2 H+ (R00940, EC 1.5.1.3). Catalysed by dihydrofolate reductase: PTSG_02278.
* Dihydrofolate <=> Folate. Dihydrofolate + NADP+ <=> Folate + NADPH + H+ (R02236, EC 1.5.1.3). Catalysed by dihydrofolate reductase: PTSG_02278.
* 6-Pyruvoyltetrahydropterin => 6-Lactoyl-5,6,7,8-tetrahydropterin. 6-Lactoyl-5,6,7,8-tetrahydropterin + NADP+ <=> 6-Pyruvoyltetrahydropterin + NADPH + H+ (R04285, EC 1.1.1.184). Catalysed by carbonyl reductase 1: PTSG_00844, PTSG_09068, PTSG_09069.
* 6-Lactoyl-5,6,7,8-tetrahydropterin => Tetrahydrobiopterin. Tetrahydrobiopterin + NADP+ <=> 6-Lactoyl-5,6,7,8-tetrahydropterin + NADPH + H+ (R01813, EC 1.1.1.153). Catalysed by sepiapterin reductase: PTSG_02696.
* Tetrahydrobiopterin => 4a-Hydroxytetrahydrobiopterin. L-Phenylalanine + Tetrahydrobiopterin + Oxygen <=> L-Tyrosine + 4a-Hydroxytetrahydrobiopterin (R07211, EC 1.14.16.1). Catalysed by phenylalanine-4-hydroxylase: PTSG_02154.
* 4a-Hydroxytetrahydrobiopterin => Dihydrobiopterin. 4a-Hydroxytetrahydrobiopterin <=> Dihydrobiopterin + H2O (R04734, EC 4.2.1.96). Catalysed by 4a-hydroxytetrahydrobiopterin dehydratase: PTSG_02315.
* 7,8-Dihydrobiopterin => Tetrahydrobiopterin. Tetrahydrobiopterin + NADP+ <=> 7,8-Dihydrobiopterin + NADPH + H+ (R11765, EC 1.5.1.3). Catalysed by dihydrofolate reductase: PTSG_02278.
* Sepiapterin => 7,8-Dihydrobiopterin. 7,8-Dihydrobiopterin + NADP+ <=> Sepiapterin + NADPH + H+ (R02975, EC 1.1.1.153, 1.1.1.184). Catalysed by sepiapterin reductase: PTSG_02696; carbonyl reductase 1: PTSG_00844, PTSG_09068, PTSG_09069.
* 6-Pyruvoyltetrahydropterin => 6-(1'-Hydroxy-2'-oxopropyl)-tetrahydropterin. 6-(1'-Hydroxy-2'-oxopropyl)-tetrahydropterin + NADP+ <=> 6-Pyruvoyltetrahydropterin + NADPH + H+ (R11763, EC 1.1.1.153). Catalysed by sepiapterin reductase: PTSG_02696.
* Molybdoenzyme molybdenum cofactor => Thio-molybdenum cofactor. Molybdoenzyme molybdenum cofactor + L-Cysteine + Reduced acceptor + H+ <=> Thio-molybdenum cofactor + L-Alanine + H2O + Acceptor (R11583, EC 2.8.1.9). Catalysed by molybdenum cofactor sulfurtransferase: PTSG_00019.
* THF-polyglutamate <=> THF-polyglutamate. ATP + THF-polyglutamate(n) + L-Glutamate <=> ADP + Orthophosphate + THF-polyglutamate(n+1) (R04241, EC 6.3.2.17). Catalysed by folylpolyglutamate synthase: PTSG_06385.
* THF-polyglutamate => Tetrahydrofolate. THF-polyglutamate + (n-1) H2O <=> Tetrahydrofolate + (n-1) L-Glutamate (R04242, EC 3.4.19.9). Catalysed by gamma-glutamyl hydrolase: PTSG_00836, PTSG_07318.

[Other genes on the map]
* [EC:3.1.3.1]

[Modules complete in this genome]
* Tetrahydrobiopterin biosynthesis, GTP => BH4 (M00842)
